CTP biosynthesis via de novo pathway in Rohdeia mirabilis

Class: Pyrimidine metabolism. Proteins placed by automatic annotation (unreviewed entries).

Sub-pathway: UDP from UMP (UMPK route)
Step 1 of 1: UMP kinase (EC 2.7.4.22). Genes: pyrH (Pla163_18250, A0A518CZS9)
  UMP + ATP = UDP + ADP [RHEA:24400]

Sub-pathway: CTP from UDP
Step 2 of 2: CTP synthase (glutamine hydrolyzing) (EC 6.3.4.2). Genes: pyrG (Pla163_15350, A0A518CYY9)
  UTP + L-glutamine + ATP + H2O = CTP + L-glutamate + ADP + phosphate + 2 H(+) [RHEA:26426]
  L-glutamine + H2O = L-glutamate + NH4(+) [RHEA:15889]
  UTP + NH4(+) + ATP = CTP + ADP + phosphate + 2 H(+) [RHEA:16597]
